Heyndrickxia sporothermodurans DSM 10599

Carbohydrate-active enzymes of this genome, by CAZy family (locus or protein name [GenBank protein]).
Taxonomy ID: 46224
Lineage: cellular organisms; Bacteria; Bacillati; Bacillota; Bacilli; Caryophanales; Bacillaceae; Heyndrickxia
Glycoside Hydrolases (GH) in 22 proteins; GlycosylTransferases (GT) in 21 proteins; Polysaccharide Lyases (PL) in 1 proteins; Carbohydrate Esterases (CE) in 6 proteins; Carbohydrate-Binding Modules (CBM) in 9 proteins

GH1
  JGZ69_10150 [QQX27086.1]
  JGZ69_10145 (AscB) [QQX27085.1]
GH3
  JGZ69_04060 [QQX26116.1]
GH4
  JGZ69_11060 [QQX27239.1]
GH10
  JGZ69_01205 [QQX25655.1]
GH13
  JGZ69_12705 [QQX23750.1]
  JGZ69_14325 [QQX23999.1]
  JGZ69_12700 [QQX23749.1]
  JGZ69_11320 (TreC) [QQX27287.1]
GH18
  JGZ69_18495 [QQX24726.1]
GH23
  JGZ69_13725 [QQX23894.1]
GH25+CBM50
  JGZ69_03040 [QQX25939.1]
GH32
  JGZ69_04845 [QQX27373.1]
  JGZ69_07075 [QQX26589.1]
GH73
  JGZ69_10950 [QQX27217.1]
  JGZ69_02150 [QQX25801.1]
GH84
  JGZ69_10665 [QQX27167.1]
GHnc
  JGZ69_03125 [QQX25953.1]
  JGZ69_18580 (fragment) [QQX24743.1]
GT2
  JGZ69_12320 [QQX23690.1]
  JGZ69_12880 [QQX23780.1]
  JGZ69_13810 [QQX23909.1]
GT4
  JGZ69_17280 (BshA) [QQX24520.1]
  JGZ69_13790 [QQX23905.1]
  JGZ69_11920 (fragment) [QQX23638.1]
  JGZ69_11930 [QQX23640.1]
  JGZ69_11890 [QQX23634.1]
  JGZ69_11850 [QQX23626.1]
GT26
  JGZ69_11290 [QQX27281.1]
GT28
  JGZ69_02105 [QQX25793.1]
GT51
  JGZ69_00405 [QQX25525.1]
  JGZ69_14715 [QQX24065.1]
  JGZ69_06465 [QQX26484.1]
  JGZ69_17340 [QQX24532.1]
GT119
  JGZ69_12750 [QQX23758.1]
  JGZ69_21730 (SpovE) [QQX25279.1]
  JGZ69_22025 [QQX25332.1]
  JGZ69_05985 [QQX26399.1]
GTnc
  JGZ69_13815 [QQX23910.1]
  JGZ69_13835 [QQX23912.1]
PL9
  JGZ69_03860 [QQX26083.1]
CE4
  JGZ69_20885 [QQX25129.1]
  JGZ69_02410 (PdaA) [QQX25839.1]
  JGZ69_08485 (PdaB) [QQX26810.1]
  JGZ69_08455 [QQX26804.1]
  JGZ69_13095 (fragment) [QQX23813.1]
CE14
  JGZ69_17275 (Bshb1) [QQX24519.1]
CBM50
  JGZ69_15260 (SpoviD) [QQX24165.1]
  JGZ69_03780 [QQX26068.1]
  JGZ69_16975 [QQX24465.1]
  JGZ69_16940 [QQX24458.1]
  JGZ69_03120 [QQX25952.1]
CBM50+CBM50+CBM50+GH18
  JGZ69_16570 [QQX24399.1]
CBM50+CBM50+GH18
  JGZ69_07665 [QQX26682.1]
  JGZ69_11170 [QQX27258.1]